Riboflavin metabolism - Eggerthella guodeyinii
KEGG pathway egd00740
Organism: Eggerthella guodeyinii (Prokaryotes > Bacteria > Actinomycetota > Eggerthella)
The steps and any description are KEGG's general ones. This genome's genes are matched to them by orthology.
Class: Metabolism > Metabolism of cofactors and vitamins

## Reactions
- Riboflavin => FMN. ATP + Riboflavin <=> ADP + FMN (R00549, EC 2.7.1.26). Catalysed by riboflavin kinase / FMN adenylyltransferase: ribF (GS424_010235).
- FMN => FAD. ATP + FMN <=> Diphosphate + FAD (R00161, EC 2.7.7.2). Catalysed by riboflavin kinase / FMN adenylyltransferase: ribF.
- Dimethylallyl diphosphate => Dimethylallyl phosphate. Dimethylallyl diphosphate + H2O <=> Dimethylallyl phosphate + Orthophosphate (R12896, EC 3.6.1.-). Catalysed by ADP-ribose diphosphatase: GS424_002200.
- Prenol => Dimethylallyl phosphate. Prenol + ATP <=> Dimethylallyl phosphate + ADP (R12897, EC 2.7.1.-). Catalysed by hydroxyethylthiazole kinase: thiM (GS424_011750).
